AGORA2 Lactobacillus gasseri ERR2221164: Aminosugar metabolism
Organism: Lactobacillus gasseri ERR2221164
13 reactions and 16 genes.
Reactions are grouped by the subsystem they have in other AGORA2 strains.

1. Hexosaminidase, EC 3.2.1.52
   N,N-diacetylchitobiose + H2O <-> 2 N-acetyl-D-glucosamine  (cytoplasm)
   Genes: ERR2221164.contigs.RAST.CDS.1255 or ERR2221164.contigs.RAST.CDS.1691

2. UDP-N-Acetylglucosamine Diphosphorylase, EC 2.7.7.23
   N-Acetyl-D-glucosamine 1-phosphate + H+ + UTP -> Diphosphate + UDP-N-acetyl-alpha-D-glucosamine(2-)  (cytoplasm)
   Genes: ERR2221164.contigs.RAST.CDS.509 and ERR2221164.contigs.RAST.CDS.509

3. UDP-N-acetylglucosamine 2-epimerase, EC 5.1.3.14
   UDP-N-acetyl-alpha-D-glucosamine(2-) <-> UDP-N-acetyl-D-mannosamine  (cytoplasm)
   Genes: ERR2221164.contigs.RAST.CDS.1449

4. beta-1,4-N-acetylmannosaminyltransferase, EC 2.4.1.187
   UDP-N-acetyl-D-mannosamine + Undecaprenyl diphospho N-acetyl-glucosamine <-> N-Acetyl-beta-D-mannosaminyl-1,4-N-acetyl-D- glucosaminyldiphosphoundecaprenol + H+ + UDP  (cytoplasm)
   Genes: ERR2221164.contigs.RAST.CDS.88

5. UDP-N-acetyl-D-glucosamine 2-epimerase (Hydrolysis), EC 3.2.1.183, 5.1.3.14, 5.1.3.7
   H2O + UDP-N-acetyl-alpha-D-glucosamine(2-) <-> N-acetyl-D-mannosamine + H+ + UDP  (cytoplasm)
   Genes: ERR2221164.contigs.RAST.CDS.1449

6. N-Acetyl-D-Mannosamine Kinase, EC 2.7.1.60
   N-acetyl-D-mannosamine + ATP -> N-acetyl-D-mannosamine 6-phosphate(2-) + ADP + H+  (cytoplasm)
   Genes: ERR2221164.contigs.RAST.CDS.495

7. N-acetylmannosamine 6-phosphate epimerase, EC 5.1.3.9
   N-acetyl-D-mannosamine 6-phosphate(2-) <-> N-acetyl-D-glucosamine 6-phosphate(2-)  (cytoplasm)
   Genes: ERR2221164.contigs.RAST.CDS.273

8. N-Acetylglucosamine-6-Phosphate Deacetylase, EC 3.5.1.25
   N-acetyl-D-glucosamine 6-phosphate(2-) + H2O -> Acetate + D-Glucosamine 6-phosphate  (cytoplasm)
   Genes: ERR2221164.contigs.RAST.CDS.1086

9. Glucosamine-6-Phosphate Deaminase, EC 3.5.99.6
   D-Glucosamine 6-phosphate + H2O -> D-Fructose 6-phosphate + Ammonium  (cytoplasm)
   Genes: ERR2221164.contigs.RAST.CDS.1243

10. Glutamine-Fructose-6-Phosphate Transaminase, EC 2.6.1.16
   D-Fructose 6-phosphate + L-glutamine -> D-Glucosamine 6-phosphate + L-glutamate  (cytoplasm)
   Genes: ERR2221164.contigs.RAST.CDS.1469

11. UDP-N-Acetylglucosamine 4-Epimerase, EC 5.1.3.7
   UDP-N-acetyl-alpha-D-glucosamine(2-) <-> UDP-N-acetyl-D-galactosamine(2-)  (cytoplasm)
   Genes: ERR2221164.contigs.RAST.CDS.1039 or ERR2221164.contigs.RAST.CDS.288 or ERR2221164.contigs.RAST.CDS.5 or ERR2221164.contigs.RAST.CDS.106

12. UDP-N-acetylglucosamine 1-carboxyvinyltransferase (EC 2.5.1.7)
   Phosphoenolpyruvate + UDP-N-acetyl-alpha-D-glucosamine(2-) <-> phosphate + UDP-N-acetyl-3-O-(1-carboxyvinyl)-D-glucosamine  (cytoplasm)
   Genes: ERR2221164.contigs.RAST.CDS.525

13. UDPgalactopyranose mutase, EC 5.4.99.9
   UDP-D-galactose(2-) -> UDP-D-galacto-1,4-furanose  (cytoplasm)
   Genes: ERR2221164.contigs.RAST.CDS.856